FAD biosynthesis in Thalassotalea agarivorans

Class: Cofactor biosynthesis. Proteins placed by automatic annotation (unreviewed entries).

Sub-pathway: FAD from FMN
Step 1 of 1: FAD synthase (EC 2.7.7.2); riboflavin kinase (EC 2.7.1.26). Genes: SAMN05660429_00326 (A0A1H9YRZ9)
  FMN + ATP + H(+) = FAD + diphosphate [RHEA:17237]
  riboflavin + ATP = FMN + ADP + H(+) [RHEA:14357]
